A KEGG organism pathway
Organism: Aethina tumida (small hive beetle) (Eukaryotes > Animals > Insects > Coleoptera)
The steps and any description are KEGG's general ones. This genome's genes are matched to them by orthology.

Reaction sequence 1
1. 3-Phospho-D-glycerate <=> 3-Phosphonooxypyruvate. 3-Phospho-D-glycerate + NAD+ <=> 3-Phosphonooxypyruvate + NADH + H+ (R01513, EC 1.1.1.95). Catalysed by D-3-phosphoglycerate dehydrogenase / 2-oxoglutarate reductase: 109601482.
2. 3-Phosphonooxypyruvate <=> O-Phospho-L-serine. O-Phospho-L-serine + 2-Oxoglutarate <=> 3-Phosphonooxypyruvate + L-Glutamate (R04173, EC 2.6.1.52). Catalysed by phosphoserine aminotransferase: 109594434.
3. O-Phospho-L-serine => L-Serine. O-Phospho-L-serine + H2O <=> L-Serine + Orthophosphate (R00582, EC 3.1.3.3). Catalysed by phosphoserine phosphatase: 109605300.

Reaction sequence 2
1. Glycine + Lipoylprotein <=> [Protein]-S8-aminomethyldihydrolipoyllysine + CO2 (R03425, EC 1.4.4.2). Catalysed by glycine cleavage system P protein (glycine dehydrogenase): 109597175.
2. [Protein]-S8-aminomethyldihydrolipoyllysine + Tetrahydrofolate <=> Dihydrolipoylprotein + 5,10-Methylenetetrahydrofolate + Ammonia (R04125, EC 2.1.2.10). Catalysed by glycine cleavage system T protein (aminomethyltransferase): 109597908.
3. Dihydrolipoylprotein => Lipoylprotein. Dihydrolipoylprotein + NAD+ <=> Lipoylprotein + NADH + H+ (R03815, EC 1.8.1.4). Catalysed by dihydrolipoyl dehydrogenase: 109598649.
4. From the substrate of step 2: Glycine + Tetrahydrofolate => Ammonia + 5,10-Methylenetetrahydrofolate. Glycine + Tetrahydrofolate + NAD+ <=> 5,10-Methylenetetrahydrofolate + Ammonia + CO2 + NADH + H+ (R01221, EC 1.4.1.27). Catalysed by glycine cleavage system P protein (glycine dehydrogenase): 109597175; dihydrolipoyl dehydrogenase: 109598649; glycine cleavage system T protein (aminomethyltransferase): 109597908; glycine cleavage system H protein: ppl (109600445).

Reaction sequence 3
1. L-Serine + L-Homocysteine => L-Cystathionine. L-Serine + L-Homocysteine <=> L-Cystathionine + H2O (R01290, EC 4.2.1.22). Catalysed by cystathionine beta-synthase: 109602605, 109603181, 109608201.
2. L-Cystathionine <=> L-Cysteine. L-Cystathionine + H2O <=> L-Cysteine + Ammonia + 2-Oxobutanoate (R01001, EC 4.4.1.1). Catalysed by cystathionine gamma-lyase: 109595503.

Further reactions
* Glycine <=> L-Serine. 5,10-Methylenetetrahydrofolate + Glycine + H2O <=> Tetrahydrofolate + L-Serine (R00945, EC 2.1.2.1). Catalysed by glycine hydroxymethyltransferase: Shmt (109598213).
* L-Serine => Pyruvate. L-Serine <=> Pyruvate + Ammonia (R00220, EC 4.3.1.19). Catalysed by threonine dehydratase: 109594344.
* Sarcosine => Glycine. Sarcosine + Tetrahydrofolate + Electron-transferring flavoprotein <=> Glycine + 5,10-Methylenetetrahydrofolate + Reduced electron-transferring flavoprotein (R00611, EC 1.5.8.3). Catalysed by sarcosine dehydrogenase: 109597723.
* Betaine aldehyde => Betaine. Betaine aldehyde + NAD+ + H2O <=> Betaine + NADH + 2 H+ (R02565, EC 1.2.1.8). Catalysed by aldehyde dehydrogenase family 7 member A1: Aldh7A1 (109609044).
* Betaine aldehyde => Betaine. Betaine aldehyde + NADP+ + H2O <=> Betaine + NADPH + 2 H+ (R02566, EC 1.2.1.8). Catalysed by aldehyde dehydrogenase family 7 member A1: Aldh7A1.
* Glycine <=> Sarcosine. S-Adenosyl-L-methionine + Glycine <=> S-Adenosyl-L-homocysteine + Sarcosine (R00367, EC 2.1.1.20). Catalysed by glycine N-methyltransferase: 109598594.
* Glycine <=> Glyoxylate. Glycine + 2-Oxoglutarate <=> Glyoxylate + L-Glutamate (R00372, EC 2.6.1.44). Catalysed by alanine-glyoxylate transaminase / (R)-3-amino-2-methylpropionate-pyruvate transaminase: 109599134; alanine-glyoxylate transaminase / serine-glyoxylate transaminase / serine-pyruvate transaminase: 109601284, 109601285.
* Glycine => 5-Aminolevulinate. Succinyl-CoA + Glycine <=> 5-Aminolevulinate + CoA + CO2 (R00830, EC 2.3.1.37). Catalysed by 5-aminolevulinate synthase: 109595238, 109608312.
* L-Threonine => 2-Oxobutanoate. L-Threonine <=> 2-Oxobutanoate + Ammonia (R00996, EC 4.3.1.19). Catalysed by threonine dehydratase: 109594344.
* L-Serine <=> Hydroxypyruvate. L-Serine + Pyruvate <=> Hydroxypyruvate + L-Alanine (R00585, EC 2.6.1.51). Catalysed by alanine-glyoxylate transaminase / serine-glyoxylate transaminase / serine-pyruvate transaminase: 109601284, 109601285.
* L-Serine <=> Glycine. L-Serine + Glyoxylate <=> Hydroxypyruvate + Glycine (R00588, EC 2.6.1.45). Catalysed by alanine-glyoxylate transaminase / serine-glyoxylate transaminase / serine-pyruvate transaminase: 109601284, 109601285.
* L-Serine => L-Cysteine. L-Serine + Hydrogen sulfide <=> L-Cysteine + H2O (R00891, EC 4.2.1.22). Catalysed by cystathionine beta-synthase: 109602605, 109603181, 109608201.
* D-Glycerate <=> Hydroxypyruvate. D-Glycerate + NAD+ <=> Hydroxypyruvate + NADH + H+ (R01388, EC 1.1.1.81). Catalysed by glyoxylate/hydroxypyruvate reductase: 109600353, 109600358, 109603522, 126264407.
* D-Glycerate <=> Hydroxypyruvate. D-Glycerate + NADP+ <=> Hydroxypyruvate + NADPH + H+ (R01392, EC 1.1.1.79, 1.1.1.81). Catalysed by glyoxylate/hydroxypyruvate reductase: 109600353, 109600358, 109603522, 126264407.
* D-Glycerate => 2-Phospho-D-glycerate. D-Glycerate + ATP <=> 2-Phospho-D-glycerate + ADP (R08572, EC 2.7.1.165). Catalysed by glycerate 2-kinase: 109604032.
* 2-Phospho-D-glycerate <=> 3-Phospho-D-glycerate (R01518, EC 5.4.2.11). Catalysed by 2,3-bisphosphoglycerate-dependent phosphoglycerate mutase: 109596397, 109597616, 109609090.

This pathway is Glycine, serine and threonine metabolism - Aethina tumida (small hive beetle).
KEGG pathway atd00260
Class: Metabolism > Amino acid metabolism

Modules complete in this genome
* Serine biosynthesis, glycerate-3P => serine (M00020)
* Cysteine biosynthesis, homocysteine + serine => cysteine (M00338)
* Glycine cleavage system (M00621)
